Organism: Homo sapiens

Components:
- OGT (UDP-N-acetylglucosamine--peptide N-acetylglucosaminyltransferase 110 kDa subunit, UniProt O15294)
- TET2 (Methylcytosine dioxygenase TET2, UniProt Q6N021)
- THAP6 (THAP domain-containing protein 6, UniProt Q8TBB0)
- THAP11 (THAP domain-containing protein 11, UniProt Q96EK4)
- HCFC1R1 (Host cell factor C1 regulator 1, UniProt Q9NWW0)
- NFE2L3 (Nuclear factor erythroid 2-related factor 3, UniProt Q9Y4A8)

hu.MAP: huMAP3_06546.1
Evidence: machine learning method evidence used in automatic assertion (ECO:0008004)

Complex: Predicted complex HCFC1R1-NFE2L3-OGT-TET2 and others
Complex Portal accession: CPX-15945